Polycyclic aromatic hydrocarbon degradation in Picrophilus torridus (strain ATCC 700027 / DSM 9790 / JCM 10055 / NBRC 100828)
Subsystem of Path2Models BMID000000141080, a genome-scale metabolic model of Picrophilus torridus (strain ATCC 700027 / DSM 9790 / JCM 10055 / NBRC 100828). It holds 3 reactions and 3 genes.
The model assigns no subsystems; reactions are grouped by the KEGG pathway of their KEGG reaction, so a group may be only a fragment of its pathway. Arrows are two-way because the pipeline did not curate directions.

reaction | equation | compartment | EC | gene rule | PMID
MNXR59905_i: R05657 | 1-phenanthrol + CH3-R <-> L-argininium(1+) + 1-methoxyphenanthrene | intracellular | 2.1.1.- | PTO0036 or PTO0890 or PTO1068 | -
MNXR61052_i: R09180 | CH3-R + 1-Hydroxy-6-methoxypyrene <-> 1,6-Dimethoxypyrene + L-argininium(1+) | intracellular | 2.1.1.- | PTO0036 or PTO0890 or PTO1068 | -
MNXR18659_i: R09177 | H(+) + S-adenosyl-L-homocysteine + 1-Methoxypyrene <-> S-adenosyl-L-methionine + 1-Hydroxypyrene | intracellular | 2.1.1.- | PTO0036 or PTO0890 or PTO1068 | -

Genes: PTO0036, PTO0890, PTO1068